Taurine and hypotaurine metabolism - Halorubrum sp. PV6
KEGG pathway halp00430
Organism: Halorubrum sp. PV6 (Prokaryotes > Archaea > Methanobacteriota > Halorubrum)
Projected from a reference pathway through KEGG orthologs, so not all of it need apply to this organism.
Class: Metabolism > Metabolism of other amino acids

Reactions:
* Taurine => 5-L-Glutamyl-taurine. (5-L-Glutamyl)-peptide + Taurine <=> Peptide + 5-L-Glutamyl-taurine (R01687, EC 2.3.2.2). Catalysed by gamma-glutamyltranspeptidase / glutathione hydrolase: DOS48_10070.
* L-Alanine <=> Pyruvate. L-Alanine + NAD+ + H2O <=> Pyruvate + Ammonia + NADH + H+ (R00396, EC 1.4.1.1). Catalysed by alanine dehydrogenase: DOS48_14890, DOS48_02045.

Compounds on the reference map, across all species:
Pyruvate; Acetyl-CoA; L-Glutamate; 2-Oxoglutarate; Acetate; L-Alanine; Acetaldehyde; Sulfite; L-Cysteine; Acetyl phosphate; Taurine; L-Cysteate; Hypotaurine; Sulfoacetaldehyde; 3-Sulfino-L-alanine; Cysteamine; Taurocyamine; N-Phosphotaurocyamine; Taurocholate; 2-Hydroxyethanesulfonate; 5-L-Glutamyl-taurine; Aminoacetaldehyde; Sulfoacetate; Sulfoacetyl-CoA

Related pathways:
* Cysteine and methionine metabolism; Cyanoamino acid metabolism; Glutathione metabolism; Pyruvate metabolism; Sulfur metabolism
